Organism: Peucedramus taeniatus. Proteins placed by automatic annotation (unreviewed entries).

Sub-pathway: glutathione from L-cysteine and L-glutamate
Step 1 of 2: glutamate--cysteine ligase (EC 6.3.2.2). Genes: Gclc (PEUTAE_R04584, A0A852FRM1)
  L-cysteine + L-glutamate + ATP = gamma-L-glutamyl-L-cysteine + ADP + phosphate + H(+) [RHEA:13285]
Step 2 of 2: glutathione synthase (EC 6.3.2.3). Genes: Gss (PEUTAE_R07143, A0A852FGD6)
  gamma-L-glutamyl-L-cysteine + glycine + ATP = glutathione + ADP + phosphate + H(+) [RHEA:13557]
  gamma-L-glutamyl-(2S)-2-aminobutanoate + glycine + ATP = ophthalmate + ADP + phosphate + H(+) [RHEA:72075]

Not placed at a step:
Other members. Genes: Gclm (PEUTAE_R07952, A0A852F8D2)

Pathway: glutathione biosynthesis (sulfur metabolism) in Peucedramus taeniatus.
